A KEGG organism pathway
Organism: Paracoccus marcusii (Prokaryotes > Bacteria > Alphaproteobacteria > Paracoccus)
Derived from the reference map by orthology, which does not show that the pathway is active here.

[Interactions and regulation (reference wiring, genes placed by orthology)]
  prtC inhibits LL-37.
  mexA_1/mexA_2 binds mepB/bepE.
  The complex of mexA_1/mexA_2 + mepB/bepE binds bepC.
  lpxA activates KDO2-lipid A.

[Genes]
  lpxA (CP157_01657): UDP-N-acetylglucosamine acyltransferase [K00677; EC 2.3.1.129]
  prtC (CP157_02340): Serralysin C [K01406; EC 3.4.24.40]
  amiC_1 (CP157_01892): N-acetylmuramoyl-L-alanine amidase [K01448; EC 3.5.1.28]
  mexA_1 (CP157_00921): membrane fusion protein, multidrug efflux system [K03585]
  mexA_2 (CP157_01066): membrane fusion protein, multidrug efflux system [K03585]
  degP (CP157_01043): Periplasmic serine endoprotease DegP [K04771; EC 3.4.21.107]
  bepC (CP157_02405): outer membrane protein [K12340]
  mepB (CP157_00920): multidrug efflux pump [K18138]
  bepE (CP157_01067): multidrug efflux pump [K18138]
  ynhG_1 (CP157_00471): putative L,D-transpeptidase YnhG [K19236]
  ynhG_2 (CP157_02824): putative L,D-transpeptidase YnhG [K19236]

Name of this pathway: Cationic antimicrobial peptide (CAMP) resistance - Paracoccus marcusii
KEGG pathway pmau01503
Class: Human Diseases > Drug resistance: antimicrobial
